Organism: Arabidopsis lyrata. PlantSEED functional roles with their genes and reactions; genes were assigned by protein similarity to curated Arabidopsis enzymes.

Phenylalanine ammonia-lyase (EC 4.3.1.24)
  genes: 897210, 855915, 482690, 906713, 487203
  L-Phenylalanine <=> NH3 + (E)-Cinnamate
  L-Tyrosine => NH3 + 4-Coumarate
Trans-cinnamate 4-monooxygenase (EC 1.14.13.11)
  genes: 481961
  NADPH + O2 + H+ + (E)-Cinnamate => H2O + NADP + 4-Coumarate
Ferulate-5-hydroxylase (EC 1.14.13.-)
  genes: 319761, 912358, 912739
  NADPH + O2 + H+ + Ferulaldehyde => H2O + NADP + 5-Hydroxyconiferaldehyde
  NADPH + O2 + H+ + Ferulate => H2O + NADP + 5-Hydroxyferulate
Coniferyl-aldehyde dehydrogenase (EC 1.2.1.68)
  genes: 479960
  H2O + NADP + Sinapaldehyde => NADPH + 2 H+ + Sinapate
  H2O + NAD + Ferulaldehyde <=> NADH + 2 H+ + Ferulate
  H2O + NADP + Ferulaldehyde <=> NADPH + 2 H+ + Ferulate

PlantSEED subsystem: Phenylpropanoids general biosynthesis.
Class: Cell wall
MetaCyc pathways covered: ferulate and sinapate biosynthesis; trans-cinnamoyl-CoA biosynthesis; phenylpropanoid biosynthesis, initial reactions